One subsystem of EMBL GEMs Desulfotomaculum gibsoniae DSM 7213, a genome-scale metabolic model of Desulfotomaculum gibsoniae DSM 7213: 16 reactions and 23 genes.
The model file names no subsystems; reactions are grouped by the subsystem or pathway that their identifiers have in BiGG, VMH, KEGG or MetaCyc, so a group may be only a fragment of its pathway.

- D-Glycerate 2-phosphate <-> H2O + Phosphoenolpyruvate in the cytosol. Enolase (EC 4.2.1.11), encoded by WP_006521405.1.
- ADP + H+ + Phosphoenolpyruvate -> ATP + Pyruvate in the cytosol. Pyruvate kinase (EC 2.7.1.40), encoded by WP_006523095.1.
- ATP + H2O + Pyruvate -> AMP + 2 H+ + Phosphoenolpyruvate + Phosphate in the cytosol. Phosphoenolpyruvate synthase (EC 2.7.9.2), encoded by WP_006520685.1 or WP_006521264.1 or WP_006521265.1.
- ATP + D-Glucose -> ADP + D-Glucose 6-phosphate + H+ in the cytosol. Hexokinase (D-glucose:ATP) (EC 2.7.1.2), encoded by WP_006521778.1.
- D-Glucose 6-phosphate <-> D-Fructose 6-phosphate in the cytosol. Glucose-6-phosphate isomerase (EC 5.3.1.9), encoded by WP_006521393.1.
- ATP + D-Fructose 6-phosphate -> ADP + D-Fructose 1,6-bisphosphate + H+ in the cytosol. Phosphofructokinase (EC 2.7.1.11), encoded by WP_006523096.1 or WP_006524527.1.
- D-Fructose 1,6-bisphosphate <-> Dihydroxyacetone phosphate + Glyceraldehyde 3-phosphate in the cytosol. Fructose-bisphosphate aldolase (EC 4.1.2.13), encoded by WP_006521573.1 or WP_006522298.1.
- Dihydroxyacetone phosphate <-> Glyceraldehyde 3-phosphate in the cytosol. Triose-phosphate isomerase (EC 5.3.1.1), encoded by WP_006521402.1 or WP_006521403.1.
- Glyceraldehyde 3-phosphate + NAD+ + Phosphate <-> 3-Phospho-D-glyceroyl phosphate + H+ + NADH in the cytosol. Glyceraldehyde-3-phosphate dehydrogenase (EC 1.2.1.59), encoded by WP_006521401.1 or WP_006523344.1.
- 3-Phospho-D-glyceroyl phosphate + H+ + NADPH -> Glyceraldehyde 3-phosphate + NADP+ + Phosphate in the cytosol. Glyceraldehyde-3-phosphate dehydrogenase (NAD(P)+) (phosphorylating) (EC 1.2.1.59), encoded by WP_006521401.1.
- 3-Phospho-D-glycerate + ATP <-> 3-Phospho-D-glyceroyl phosphate + ADP in the cytosol. Phosphoglycerate kinase (EC 2.7.2.3), encoded by WP_006521402.1.
- D-Fructose 1,6-bisphosphate + H2O -> D-Fructose 6-phosphate + Phosphate in the cytosol. Fructose-bisphosphatase (EC 3.1.3.11), encoded by WP_006524025.1.
- D-Glycerate 2-phosphate <-> 3-Phospho-D-glycerate in the cytosol. Phosphoglycerate mutase (EC 5.4.2.12), encoded by WP_006521404.1 or WP_006521486.1 or WP_006521659.1 or WP_006522525.1.
- Glycogen + Phosphate -> D-Glucose 1-phosphate in the cytosol. Glycogen phosphorylase, encoded by WP_006523825.1.
- ATP + D-Glucose 1-phosphate + H+ -> ADPglucose + Diphosphate in the cytosol. Glucose-1-phosphate adenylyltransferase (EC 2.7.7.27), encoded by WP_006523904.1.
- ADPglucose -> ADP + Glycogen + H+ in the cytosol. Glycogen synthase (ADPGlc) (EC 2.4.1.21), encoded by WP_006523889.1.

Subsystem: Glycolysis / Gluconeogenesis